MapMan bin: RNA biosynthesis > RNA polymerase II-dependent transcription > transcription co-activation > TAF module shared with SAGA/TFIId complexes > component TAF12
Species: Sorghum bicolor
Database: MapMan bin assignment (PLAZA 5.0)
Identifier: 15.3.4.1.5
Parent bin: RNA biosynthesis > RNA polymerase II-dependent transcription > transcription co-activation > TAF module shared with SAGA/TFIId complexes

Genes assigned to this bin (2):
- LOC8058943 (transcription initiation factor TFIID subunit 12)
- LOC8060089 (transcription initiation factor TFIID subunit 12b)
